Glycine and Serine Metabolism in Loktanella salsilacus DSM 16199
Subsystem of EMBL GEMs Loktanella salsilacus DSM 16199, a genome-scale metabolic model of Loktanella salsilacus DSM 16199. It holds 10 reactions and 11 genes.
The model file names no subsystems; reactions are grouped by the subsystem or pathway that their identifiers have in BiGG, VMH, KEGG or MetaCyc, so a group may be only a fragment of its pathway.

1. Alanine glyoxylate aminotransferase  irreversible, EC 2.6.1.44
   L-Alanine + Glyoxylate <-> Glycine + Pyruvate  (cytosol)
   Genes: WP_090187158.1

2. Glycine hydroxymethyltransferase, reversible, EC 2.1.2.1
   L-Serine + 5,6,7,8-Tetrahydrofolate <-> Glycine + H2O + 5,10-Methylenetetrahydrofolate  (cytosol)
   Genes: glyA [WP_090189137_1]

3. Glycine C-acetyltransferase, EC 2.3.1.37
   Acetyl-CoA + Glycine <-> L-2-Amino-3-oxobutanoate + CoA  (cytosol)

4. D-serine dehydrogenase
   NADP+ + D-Serine <-> 2-Aminomalonate semialdehyde + H+ + NADPH  (cytosol)
   Genes: WP_090190365.1

5. L-serine dehydrogenase, EC 1.1.1.276
   NADP+ + L-Serine <-> 2-Aminomalonate semialdehyde + H+ + NADPH  (cytosol)
   Genes: WP_090190365.1

6. Glycerate kinase, EC 2.7.1.31
   ATP + (R)-Glycerate -> D-Glycerate 2-phosphate + ADP + H+  (cytosol)
   Genes: WP_090190388.1

7. Phosphoglycerate dehydrogenase, EC 1.1.1.95
   3-Phospho-D-glycerate + NAD+ -> 3-Phosphohydroxypyruvate + H+ + NADH  (cytosol)
   Genes: serA [WP_090186048_1] or WP_090188062.1

8. Phosphoserine transaminase, EC 2.6.1.52
   3-Phosphohydroxypyruvate + L-Glutamate -> 2-Oxoglutarate + O-Phospho-L-serine  (cytosol)
   Genes: KBW81_RS15310 [WP_090186044_1]

9. Phosphoserine phosphatase (L-serine), EC 3.1.3.3
   H2O + O-Phospho-L-serine -> Phosphate + L-Serine  (cytosol)
   Genes: WP_090188347.1

10. L-serine deaminase, EC 4.3.1.19
   L-Serine -> Ammonium + Pyruvate  (cytosol)
   Genes: WP_090187747.1 or WP_090187815.1 or WP_090188161.1